16bestgem Ectocarpus fasciculatus MALE: adenosine ribonucleotides de novo biosynthesis
Organism: Ectocarpus fasciculatus
3 reactions and 30 genes.

1. ATP:AMP phosphotransferase (ADENYL-KIN-RXN)
   ATP + AMP <-> 2 ADP  (cytosol)
   Genes: (E_fasciculatus_M_contig4_12191_1) or (E_fasciculatus_M_contig11_1379_1) or (E_fasciculatus_M_contig1_304_1) or (E_fasciculatus_M_contig3_9967_1) or (E_fasciculatus_M_contig53_14519_1) or (E_fasciculatus_M_contig10_694_1) or (E_fasciculatus_M_contig106_1063_1) or (E_fasciculatus_M_contig307_10333_1) or (E_fasciculatus_M_contig5_13939_1) or (E_fasciculatus_M_contig13_2780_1) or (E_fasciculatus_M_contig143_3533_1) or (E_fasciculatus_M_contig8_17543_1) or (E_fasciculatus_M_contig171_5095_1) or (E_fasciculatus_M_contig93_18803_1 and E_fasciculatus_M_contig93_18802_1) or (E_fasciculatus_M_contig20_6569_1) or (E_fasciculatus_M_contig6_15372_1 and E_fasciculatus_M_contig143_3533_1) or (E_fasciculatus_M_contig224_7534_1) or (E_fasciculatus_M_contig206_6832_1) or (E_fasciculatus_M_contig137_3116_1) or (E_fasciculatus_M_contig342_11167_1) or (E_fasciculatus_M_contig2_6306_1) or (E_fasciculatus_M_contig3_9966_1) or (E_fasciculatus_M_contig6_15372_1) or (E_fasciculatus_M_contig111_1542_1) or (E_fasciculatus_M_contig104_984_1) or (E_fasciculatus_M_contig4_12238_1)

2. IMP:L-aspartate ligase (GDP-forming) (ADENYLOSUCCINATE-SYNTHASE-RXN)
   IMP + L-aspartate + GTP -> N6-(1,2-dicarboxyethyl)AMP + phosphate + GDP + 2 H+  (cytosol)
   Genes: E_fasciculatus_M_contig13_2610_1

3. N6-(1,2-Dicarboxyethyl)AMP AMP-lyase (AMPSYN-RXN)
   N6-(1,2-dicarboxyethyl)AMP -> AMP + fumarate  (cytosol)
   Genes: (E_fasciculatus_M_contig339_11039_1) or (E_fasciculatus_M_contig3_9929_1) or (E_fasciculatus_M_contig3_9928_1)